# Cell cycle organisation > cytokinesis > cell-plate formation

Organism: Davidia involucrata
Source: MapMan bin assignment (PLAZA 5.0)

Cell cycle organisation > cytokinesis > cell-plate formation > protein kinase (alpha-AURORA/AUR) (2):
- Dinv23400
- Dinv27943

Cell cycle organisation > cytokinesis > cell-plate formation > alpha-AURORA kinase activator (TPXL2/3) (2):
- Dinv28527
- Dinv39051

Cell cycle organisation > cytokinesis > cell-plate formation > SNARE cell-plate vesicle fusion complex (14):
Dinv37273, Dinv29571, Dinv28893, Dinv29902, Dinv23967, Dinv32766, Dinv35742, Dinv38260, Dinv11872, Dinv32501, Dinv04110, Dinv04662, Dinv44641, Dinv19214

Cell cycle organisation > cytokinesis > cell-plate formation > cell-plate-SNARE assembly protein (SEC11/KEULE) (3):
- Dinv32373
- Dinv37759
- Dinv39073

Cell cycle organisation > cytokinesis > cell-plate formation > cell plate maturation factor (AIR9) (1):
Dinv32181

Cell cycle organisation > cytokinesis > cell-plate formation > phragmoplastin (DRP1) (7):
- Dinv07721
- Dinv25179
- Dinv26350
- Dinv28909
- Dinv32589
- Dinv43583
- Dinv44012

Cell cycle organisation > cytokinesis > cell-plate formation > phragmoplastin-interacting factor (PHIP1) (1):
- Dinv25975

Identifier: 13.4.2
Parent bin: Cell cycle organisation > cytokinesis
Child terms with annotated genes: Cell cycle organisation > cytokinesis > cell-plate formation > protein kinase (alpha-AURORA/AUR) (2); Cell cycle organisation > cytokinesis > cell-plate formation > alpha-AURORA kinase activator (TPXL2/3) (2); Cell cycle organisation > cytokinesis > cell-plate formation > SNARE cell-plate vesicle fusion complex (14); Cell cycle organisation > cytokinesis > cell-plate formation > cell-plate-SNARE assembly protein (SEC11/KEULE) (3); Cell cycle organisation > cytokinesis > cell-plate formation > cell plate maturation factor (AIR9) (1); Cell cycle organisation > cytokinesis > cell-plate formation > phragmoplastin (DRP1) (7); Cell cycle organisation > cytokinesis > cell-plate formation > phragmoplastin-interacting factor (PHIP1) (1)
